Organism: Lichenicola cladoniae. Proteins placed by automatic annotation (unreviewed entries).

Sub-pathway: 5-aminolevulinate from glycine
Step 1 of 1: 5-aminolevulinate synthase (EC 2.3.1.37). Genes: hemA (HN018_15060, A0A6M8HS75)
  succinyl-CoA + glycine + H(+) = 5-aminolevulinate + CO2 + CoA [RHEA:12921]

Sub-pathway: coproporphyrinogen-III from 5-aminolevulinate
Step 1 of 4: porphobilinogen synthase (EC 4.2.1.24). Genes: hemB (HN018_11010, A0A6M8HPV0)
  2 5-aminolevulinate = porphobilinogen + 2 H2O + H(+) [RHEA:24064]
Step 2 of 4: hydroxymethylbilane synthase (EC 2.5.1.61). Genes: hemC (HN018_12335, A0A6M8HR72)
  4 porphobilinogen + H2O = hydroxymethylbilane + 4 NH4(+) [RHEA:13185]
Step 4 of 4: uroporphyrinogen decarboxylase (EC 4.1.1.37). Genes: hemE (HN018_21370, A0A6M8HV48)
  uroporphyrinogen III + 4 H(+) = coproporphyrinogen III + 4 CO2 [RHEA:19865]

Sub-pathway: protoporphyrinogen-IX from coproporphyrinogen-III (O2 route)
Step 1 of 1: coproporphyrinogen oxidase (EC 1.3.3.3). Genes: hemF (HN018_12210, A0A6M8HQF7)
  coproporphyrinogen III + O2 + 2 H(+) = protoporphyrinogen IX + 2 CO2 + 2 H2O [RHEA:18257]

Sub-pathway: protoporphyrin-IX from protoporphyrinogen-IX
Step 1 of 1. Genes: hemJ (HN018_21365, A0A6M8HVU4)
  protoporphyrinogen IX + 3 A = protoporphyrin IX + 3 AH2 [RHEA:62000]

Pathway: protoporphyrin-IX biosynthesis (porphyrin-containing compound metabolism) in Lichenicola cladoniae.
